# Phytohormone action > brassinosteroid > biosynthesis > 6-deoxocastasterone 6-oxidase (BR6OX)

Organism: Eragrostis curvula
Source: MapMan bin assignment (PLAZA 5.0)

Genes assigned to this bin (1):
- EJB05_05746

Identifier: 11.3.1.5
Parent bin: Phytohormone action > brassinosteroid > biosynthesis
